MapMan bin: RNA processing > organelle machinery > RNA modification > C-to-U RNA editing > PPR-type RNA editing factor activities > RNA editing factor (AHG11)
Species: Punica granatum
Database: MapMan bin assignment (PLAZA 5.0)
Identifier: 16.11.3.3.4.19
Parent bin: RNA processing > organelle machinery > RNA modification > C-to-U RNA editing > PPR-type RNA editing factor activities

Genes assigned to this bin (2):
- PGR004G0945
- PGR004G0285
